Lipopolysaccharide biosynthesis in Thermocrinis minervae

Class: Bacterial outer membrane biogenesis. Proteins placed by automatic annotation (unreviewed entries).

Member: 3-deoxy-8-phosphooctulonate synthase (EC 2.5.1.55). Genes: kdsA (SAMN05444391_0744, A0A1M6RRK9)
  D-arabinose 5-phosphate + phosphoenolpyruvate + H2O = 3-deoxy-alpha-D-manno-2-octulosonate-8-phosphate + phosphate [RHEA:14053]
